MapMan bin: Protein biosynthesis > mRNA quality control > NGD No-Go Decay
Species: Brassica rapa
Database: MapMan bin assignment (PLAZA 5.0)
Identifier: 17.3.3
Parent bin: Protein biosynthesis > mRNA quality control
Child terms with annotated genes: Protein biosynthesis > mRNA quality control > NGD No-Go Decay > DOM34-HBS1 aberrant mRNA detection complex (6); Protein biosynthesis > mRNA quality control > NGD No-Go Decay > Ribosome-associated Quality Control (RQC) complex (3); Protein biosynthesis > mRNA quality control > NGD No-Go Decay > peptidyl-tRNA hydrolase (VMS1) (1)

Protein biosynthesis > mRNA quality control > NGD No-Go Decay > DOM34-HBS1 aberrant mRNA detection complex (6):
- BraA03t14807Z
- BraA01t01835Z
- BraA02t05040Z
- BraA03t09807Z
- BraA08t33030Z
- BraA08t33029Z

Protein biosynthesis > mRNA quality control > NGD No-Go Decay > Ribosome-associated Quality Control (RQC) complex (3):
BraA03t10536Z, BraA03t11969Z, BraA10t43640Z

Protein biosynthesis > mRNA quality control > NGD No-Go Decay > peptidyl-tRNA hydrolase (VMS1) (1):
- BraA09t42269Z
